UMP biosynthesis via salvage pathway in Segatella salivae DSM 15606

Class: Pyrimidine metabolism. Proteins placed by automatic annotation (unreviewed entries).

Sub-pathway: UMP from uridine
Step 1 of 1: uridine/cytidine kinase (EC 2.7.1.48). Genes: udk (HMPREF9420_2289, E6MS21)
  cytidine + ATP = CMP + ADP + H(+) [RHEA:24674]
  uridine + ATP = UMP + ADP + H(+) [RHEA:16825]
